A KEGG organism pathway
Organism: Cupriavidus taiwanensis (Prokaryotes > Bacteria > Betaproteobacteria > Cupriavidus)
The steps and any description are KEGG's general ones. This genome's genes are matched to them by orthology.

[Reaction sequence 1 (genes listed for only part of it)]
1) Triacylglycerol => 1,2-Diacyl-sn-glycerol. Triacylglycerol + H2O <=> 1,2-Diacyl-sn-glycerol + Fatty acid (R02250, EC 3.1.1.3). Catalysed by triacylglycerol lipase: RALTA_A1243.
2) 1,2-Diacyl-sn-glycerol => 1-Acylglycerol. 1,2-Diacyl-sn-glycerol + H2O <=> 1-Acylglycerol + Fatty acid (R02687, EC 3.1.1.3). Catalysed by triacylglycerol lipase: RALTA_A1243.
3) 1-Acylglycerol => Glycerol. Reaction R01351. No gene is listed for this step.

[Further reactions]
  1-Acyl-sn-glycerol 3-phosphate => Phosphatidate. Phosphatidate + CoA <=> 1-Acyl-sn-glycerol 3-phosphate + Acyl-CoA (R02241, EC 2.3.1.51). Catalysed by 1-acyl-sn-glycerol-3-phosphate acyltransferase: plsC1 (RALTA_A0475), plsC2 (RALTA_A2392).
  Glycerol => sn-Glycerol 3-phosphate. ATP + Glycerol <=> ADP + sn-Glycerol 3-phosphate (R00847, EC 2.7.1.30). Catalysed by glycerol kinase: glpK (RALTA_A2010).
  Acyl phosphate + sn-Glycerol 3-phosphate => 1-Acyl-sn-glycerol 3-phosphate. Acyl phosphate + sn-Glycerol 3-phosphate <=> 1-Acyl-sn-glycerol 3-phosphate + Orthophosphate (R12241, EC 2.3.1.275). Catalysed by acyl phosphate:glycerol-3-phosphate acyltransferase: RALTA_A0543.
  1,2-Diacyl-sn-glycerol => Phosphatidate. ATP + 1,2-Diacyl-sn-glycerol <=> ADP + Phosphatidate (R02240, EC 2.7.1.107). Catalysed by diacylglycerol kinase (ATP): dgkA (RALTA_A1011).
  1,2-Diacyl-sn-glycerol => 1,2-Diacyl-3-alpha-D-glucosyl-sn-glycerol. UDP-glucose + 1,2-Diacyl-sn-glycerol <=> UDP + 1,2-Diacyl-3-alpha-D-glucosyl-sn-glycerol (R10850, EC 2.4.1.337). Catalysed by 1,2-diacylglycerol 3-alpha-glucosyltransferase/glucuronosyltransferase: RALTA_A1012.
  D-Glyceraldehyde <=> D-Glycerate. D-Glyceraldehyde + NAD+ + H2O <=> D-Glycerate + NADH + H+ (R01752, EC 1.2.1.3). Catalysed by aldehyde dehydrogenase (NAD+): aldH (RALTA_A0731), RALTA_A1609, RALTA_B1334.
  D-Glycerate => 2-Phospho-D-glycerate. D-Glycerate + ATP <=> 2-Phospho-D-glycerate + ADP (R08572, EC 2.7.1.165). Catalysed by glycerate 2-kinase: ttuD3 (RALTA_A0434), ttuD2 (RALTA_A3055), ttuD2 (RALTA_B0888).
  Acyl-[acyl-carrier protein] => Acyl phosphate. Acyl-[acyl-carrier protein] + Orthophosphate <=> Acyl phosphate + Acyl-carrier protein (R12240, EC 2.3.1.274). Catalysed by phosphate acyltransferase: plsX (RALTA_A2073).

[Compounds on the reference map, across all species]
UDP-glucose; Acyl-CoA; sn-Glycerol 3-phosphate; D-Glucose 1-phosphate; Glycerone phosphate; Glycerol; Fatty acid; Acyl-[acyl-carrier protein]; Glycerone; 3-Phospho-D-glycerate; D-Glycerate; Phosphatidate; Triacylglycerol; D-Glyceraldehyde; 2-Phospho-D-glycerate; 1,2-Diacyl-sn-glycerol; 1-Acyl-sn-glycerol 3-phosphate; 3-Hydroxypropanal; 1-Acylglycerol; Acyl phosphate; Propane-1,3-diol; 1,2-Diacyl-3-beta-D-galactosyl-sn-glycerol; 3-D-Glucosyl-1,2-diacylglycerol; 2-Acyl-3-O-(beta-D-galactosyl)-sn-glycerol; 1,2-Diacyl-3-[3-(alpha-D-N-acetylneuraminyl)-beta-D-galactosyl]-sn-glycerol; 3-beta-D-Galactosyl-sn-glycerol; Digalactosyl-diacylglycerol; Acyl1-monogalactosyl-diacylglycerol; Diglucosyldiacylglycerol; Glycerophosphoglycoglycerolipid; Lipoteichoic acid; 1,2-Diacyl-3-alpha-D-glucosyl-sn-glycerol; alpha-Kojibiosyldiacylglycerol; UDP-6-sulfoquinovose; Sulfoquinovosyldiacylglycerol; Glycerophosphoglycoglycerolipid; Lipoteichoic acid; 1,2-Diacyl-3-O-[beta-D-galactosyl-(1->6)-beta-D-galactosyl]-sn-glycerol

The pathway described above: Glycerolipid metabolism - Cupriavidus taiwanensis
KEGG pathway cti00561
Class: Metabolism > Lipid metabolism

[Related pathways]
  Glycolysis / Gluconeogenesis; Fatty acid degradation; Glycerophospholipid metabolism
